# Carbon fixation in photosynthetic organisms - Porphyromonas gingivalis TDC60
KEGG pathway pgt00710
Organism: Porphyromonas gingivalis TDC60 (Prokaryotes > Bacteria > Bacteroidota > Porphyromonas)
Derived from the reference map by orthology, which does not show that the pathway is active here.
Class: Metabolism > Energy metabolism

CAM (Crassulacean acid metabolism), light (module M00169, complete in this genome)
(1) (S)-Malate <=> Pyruvate + CO2. (S)-Malate + NADP+ <=> Pyruvate + CO2 + NADPH + H+ (R00216, EC 1.1.1.40). Catalysed by malate dehydrogenase (oxaloacetate-decarboxylating)(NADP+): maeB (PGTDC60_1391).
(2) Pyruvate => Phosphoenolpyruvate. ATP + Pyruvate + Orthophosphate <=> AMP + Phosphoenolpyruvate + Diphosphate (R00206, EC 2.7.9.1). Catalysed by pyruvate, orthophosphate dikinase: ppdK (PGTDC60_0938).

Reductive pentose phosphate cycle (Calvin cycle) (module M00165, partly present)
(1) CO2 + D-Ribulose 1,5-bisphosphate => 3-Phospho-D-glycerate. Reaction R00024. No gene is listed for this step.
(2) 3-Phospho-D-glycerate => 3-Phospho-D-glyceroyl phosphate. ATP + 3-Phospho-D-glycerate <=> ADP + 3-Phospho-D-glyceroyl phosphate (R01512, EC 2.7.2.3). Catalysed by phosphoglycerate kinase: pgk (PGTDC60_0623).
(3) 3-Phospho-D-glyceroyl phosphate => D-Glyceraldehyde 3-phosphate. D-Glyceraldehyde 3-phosphate + Orthophosphate + NAD+ <=> 3-Phospho-D-glyceroyl phosphate + NADH + H+ (R01061, EC 1.2.1.12). Catalysed by glyceraldehyde 3-phosphate dehydrogenase (phosphorylating): gapA (PGTDC60_1297).
(4) D-Glyceraldehyde 3-phosphate <=> Glycerone phosphate (R01015, EC 5.3.1.1). Catalysed by triosephosphate isomerase (TIM): tpiA (PGTDC60_1751).
(5) D-Glyceraldehyde 3-phosphate + Glycerone phosphate => D-Fructose 1,6-bisphosphate. D-Fructose 1,6-bisphosphate <=> Glycerone phosphate + D-Glyceraldehyde 3-phosphate (R01068, EC 4.1.2.13). Catalysed by fructose-bisphosphate aldolase, class I: fbaB (PGTDC60_1381).
(6) D-Fructose 1,6-bisphosphate => D-Fructose 6-phosphate. D-Fructose 1,6-bisphosphate + H2O <=> D-Fructose 6-phosphate + Orthophosphate (R00762, EC 3.1.3.11). Catalysed by fructose-1,6-bisphosphatase III: fbp (PGTDC60_1909).
(7) D-Fructose 6-phosphate + D-Glyceraldehyde 3-phosphate <=> D-Erythrose 4-phosphate + D-Xylulose 5-phosphate (R01067, EC 2.2.1.1). Catalysed by transketolase: tkt (PGTDC60_1387).
(8) D-Erythrose 4-phosphate + Glycerone phosphate => Sedoheptulose 1,7-bisphosphate. Sedoheptulose 1,7-bisphosphate <=> Glycerone phosphate + D-Erythrose 4-phosphate (R01829, EC 4.1.2.13). Catalysed by fructose-bisphosphate aldolase, class I: fbaB.
(9) From the product of step 7: D-Erythrose 4-phosphate + D-Fructose 6-phosphate => Sedoheptulose 7-phosphate + D-Glyceraldehyde 3-phosphate. Sedoheptulose 7-phosphate + D-Glyceraldehyde 3-phosphate <=> D-Erythrose 4-phosphate + D-Fructose 6-phosphate (R08575, EC 2.2.1.2). Catalysed by transaldolase: PGTDC60_0508.
(10) From the product of step 8: Sedoheptulose 1,7-bisphosphate => Sedoheptulose 7-phosphate. Reaction R01845. No gene is listed for this step.
(11) Sedoheptulose 7-phosphate + D-Glyceraldehyde 3-phosphate <=> D-Ribose 5-phosphate + D-Xylulose 5-phosphate (R01641, EC 2.2.1.1). Catalysed by transketolase: tkt.
(12) D-Ribose 5-phosphate <=> D-Ribulose 5-phosphate (R01056, EC 5.3.1.6). Catalysed by ribose 5-phosphate isomerase B: PGTDC60_1388.
(13) From the product of step 11: D-Xylulose 5-phosphate => D-Ribulose 5-phosphate. D-Ribulose 5-phosphate <=> D-Xylulose 5-phosphate (R01529, EC 5.1.3.1). Catalysed by ribulose-phosphate 3-epimerase: rpe (PGTDC60_0706).
(14) D-Ribulose 5-phosphate => D-Ribulose 1,5-bisphosphate. Reaction R01523. No gene is listed for this step.

Further reactions
  Oxaloacetate => (S)-Malate. (S)-Malate + NAD+ <=> Oxaloacetate + NADH + H+ (R00342, EC 1.1.1.37). Catalysed by malate dehydrogenase: mdh (PGTDC60_0221).
  Oxaloacetate => Phosphoenolpyruvate. ATP + Oxaloacetate <=> ADP + Phosphoenolpyruvate + CO2 (R00341, EC 4.1.1.49). Catalysed by phosphoenolpyruvate carboxykinase (ATP): pckA (PGTDC60_0624).

Modules complete in this genome
  CAM (Crassulacean acid metabolism), light (M00169)
